# Carbapenem biosynthesis - Selenomonas dianae
KEGG pathway sdia00332
Organism: Selenomonas dianae (Prokaryotes > Bacteria > other Bacillota > Selenomonas)
Projected from a reference pathway through KEGG orthologs, so not all of it need apply to this organism.
Class: Metabolism > Biosynthesis of other secondary metabolites

[Reactions]
* L-Glutamate => L-Glutamyl 5-phosphate. ATP + L-Glutamate <=> ADP + L-Glutamyl 5-phosphate (R00239, EC 2.7.2.11). Catalysed by glutamate 5-kinase: proB (QU667_05880).
* L-Glutamyl 5-phosphate => L-Glutamate 5-semialdehyde. L-Glutamate 5-semialdehyde + Orthophosphate + NADP+ <=> L-Glutamyl 5-phosphate + NADPH + H+ (R03313, EC 1.2.1.41). Catalysed by glutamate-5-semialdehyde dehydrogenase: QU667_05875.
